Organism: Lotus japonicus
Source: MapMan bin assignment (MapMan store resource 543)

Genes assigned to this bin (4):
lotjagi6g1v0196100 lotjagi1g1v0061200 lotjagi6g1v0196400_lc lotjagi5g1v0256900

MapMan bin: Protein homeostasis > ubiquitin-proteasome system > ubiquitin-fold protein deconjugation > ubiquitin deconjugation > UBP deubiquitinase activities > deubiquitinase (UBP12-13)
Identifier: 19.2.3.1.1.5
Parent bin: Protein homeostasis > ubiquitin-proteasome system > ubiquitin-fold protein deconjugation > ubiquitin deconjugation > UBP deubiquitinase activities
